Phytohormone action > abscisic acid > perception and signalling > perception modulator (ABAR)
Zea mays, MapMan bin assignment (PLAZA 5.0)

Identifier: 11.1.2.6
Parent bin: Phytohormone action > abscisic acid > perception and signalling

Genes assigned to this bin (2):
- LOC100382191 (uncharacterized LOC100382191)
- LOC100383266 (uncharacterized LOC100383266)
